Protein glycosylation in Cryptococcus wingfieldii CBS 7118

Class: Protein modification. Proteins placed by automatic annotation (unreviewed entries).

Member: UDP-N-acetylglucosamine--dolichyl-phosphate N-acetylglucosaminephosphotransferase (EC 2.7.8.15). Genes: L198_03717 (A0A1E3JCB2)
  a di-trans,poly-cis-dolichyl phosphate + UDP-N-acetyl-alpha-D-glucosamine = an N-acetyl-alpha-D-glucosaminyl-diphospho-di-trans,poly-cis-dolichol + UMP [RHEA:13289]
Member: dolichyldiphosphatase (EC 3.6.1.43). Genes: L198_01006 (A0A1E3K4J0)
  a di-trans,poly-cis-dolichyl diphosphate + H2O = a di-trans,poly-cis-dolichyl phosphate + phosphate + H(+) [RHEA:14385]
Member: dolichyl-phosphate-mannose--protein mannosyltransferase (EC 2.4.1.109). Genes: L198_04091 (A0A1E3J694), L198_00337 (A0A1E3K6R2)
  a di-trans,poly-cis-dolichyl beta-D-mannosyl phosphate + L-seryl-[protein] = 3-O-(alpha-D-mannosyl)-L-seryl-[protein] + a di-trans,poly-cis-dolichyl phosphate + H(+) [RHEA:17377]
  a di-trans,poly-cis-dolichyl beta-D-mannosyl phosphate + L-threonyl-[protein] = 3-O-(alpha-D-mannosyl)-L-threonyl-[protein] + a di-trans,poly-cis-dolichyl phosphate + H(+) [RHEA:53396]
Member: dolichyl-phosphate beta-D-mannosyltransferase (EC 2.4.1.83). Genes: L198_02196 (A0A1E3JR60)
  a di-trans,poly-cis-dolichyl phosphate + GDP-alpha-D-mannose = a di-trans,poly-cis-dolichyl beta-D-mannosyl phosphate + GDP [RHEA:21184]
Member: dolichyl-diphosphooligosaccharide--protein glycotransferase (EC 2.4.99.18). Genes: L198_04955 (A0A1E3J1V3)
  a di-trans,poly-cis-dolichyl diphosphooligosaccharide + L-asparaginyl-[protein] = N(4)-(oligosaccharide-(1->4)-N-acetyl-beta-D-glucosaminyl-(1->4)-N-acetyl-beta-D-glucosaminyl)-L-asparaginyl-[protein] + a di-trans,poly-cis-dolichyl diphosphate + H(+) [RHEA:22980]
Member: GDP-Man:Man1GlcNAc2-PP-dolichol alpha-1,3-mannosyltransferase (EC 2.4.1.132); GDP-Man:Man2GlcNAc2-PP-dolichol alpha-1,6-mannosyltransferase (EC 2.4.1.257). Genes: L198_07520 (A0A1E3ID71)
  a beta-D-Man-(1->4)-beta-D-GlcNAc-(1->4)-alpha-D-GlcNAc-diphospho-di-trans,poly-cis-dolichol + GDP-alpha-D-mannose = an alpha-D-Man-(1->3)-beta-D-Man-(1->4)-beta-D-GlcNAc-(1->4)-alpha-D-GlcNAc-diphospho-di-trans,poly-cis-dolichol + GDP + H(+) [RHEA:29515]
  an alpha-D-Man-(1->3)-beta-D-Man-(1->4)-beta-D-GlcNAc-(1->4)-alpha-D-GlcNAc-diphospho-di-trans,poly-cis-dolichol + GDP-alpha-D-mannose = an alpha-D-Man-(1->3)-[alpha-D-Man-(1->6)]-beta-D-Man-(1->4)-beta-D-GlcNAc-(1->4)-alpha-D-GlcNAc-diphospho-di-trans,poly-cis-dolichol + GDP + H(+) [RHEA:29519]
Member: dolichyl-P-Man:Man5GlcNAc2-PP-dolichol alpha-1,3-mannosyltransferase (EC 2.4.1.258). Genes: L198_01634 (A0A1E3K2G4)
  an alpha-D-Man-(1->2)-alpha-D-Man-(1->2)-alpha-D-Man-(1->3)-[alpha-D-Man-(1->6)]-beta-D-Man-(1->4)-beta-D-GlcNAc-(1->4)-alpha-D-GlcNAc-diphospho-di-trans,poly-cis-dolichol + a di-trans,poly-cis-dolichyl beta-D-mannosyl phosphate = an alpha-D-Man-(1->2)-alpha-D-Man-(1->2)-alpha-D-Man-(1->3)-[alpha-D-Man-(1->3)-alpha-D-Man-(1->6)]-beta-D-Man-(1->4)-beta-D-GlcNAc-(1->4)-alpha-D-GlcNAc-diphospho-di-trans,poly-cis-dolichol + a di-trans,poly-cis-dolichyl phosphate + H(+) [RHEA:29527]
Member: dolichyl-P-Man:Man7GlcNAc2-PP-dolichol alpha-1,6-mannosyltransferase (EC 2.4.1.260). Genes: L198_02763 (A0A1E3JQ39), L198_00840 (A0A1E3K2M2)
  an alpha-D-Man-(1->2)-alpha-D-Man-(1->2)-alpha-D-Man-(1->3)-[alpha-D-Man-(1->2)-alpha-D-Man-(1->3)-alpha-D-Man-(1->6)]-beta-D-Man-(1->4)-beta-D-GlcNAc-(1->4)-alpha-D-GlcNAc-diphospho-di-trans,poly-cis-dolichol + a di-trans,poly-cis-dolichyl beta-D-mannosyl phosphate = an alpha-D-Man-(1->2)-alpha-D-Man-(1->2)-alpha-D-Man-(1->3)-[alpha-D-Man-(1->2)-alpha-D-Man-(1->3)-[alpha-D-Man-(1->6)]-alpha-D-Man-(1->6)]-beta-D-Man-(1->4)-beta-D-GlcNAc-(1->4)-alpha-D-GlcNAc-diphospho-di-trans,poly-cis-dolichol + a di-trans,poly-cis-dolichyl phosphate + H(+) [RHEA:29535]
Member: ditrans,polycis-polyprenyl diphosphate synthase [(2E,6E)-farnesyl diphosphate specific] (EC 2.5.1.87). Genes: L198_02603 (A0A1E3JLY9)
  n isopentenyl diphosphate + (2E,6E)-farnesyl diphosphate = a di-trans,poly-cis-polyprenyl diphosphate + n diphosphate [RHEA:53008]
Member: dolichyl-phosphate-mannose--protein mannosyltransferase (EC 2.4.1.109). Genes: L198_04526 (A0A1E3J4Y9)
  a di-trans,poly-cis-dolichyl beta-D-mannosyl phosphate + L-threonyl-[protein] = 3-O-(alpha-D-mannosyl)-L-threonyl-[protein] + a di-trans,poly-cis-dolichyl phosphate + H(+) [RHEA:53396]
  a di-trans,poly-cis-dolichyl beta-D-mannosyl phosphate + L-seryl-[protein] = 3-O-(alpha-D-mannosyl)-L-seryl-[protein] + a di-trans,poly-cis-dolichyl phosphate + H(+) [RHEA:17377]
Other members. Genes: L198_07594 (A0A1E3I9G5), L198_06394 (A0A1E3IM71), L198_06332 (A0A1E3IMK3), L198_03872 (A0A1E3J8W8), L198_02339 (A0A1E3JU88), L198_01131 (A0A1E3K5P9), L198_00400 (A0A1E3K660), L198_00348 (A0A1E3K6S4)
